Lysine metabolism in Lactobacillus apodemi DSM 16634 JCM 16172
Subsystem of AGORA2 Lactobacillus apodemi DSM 16634 JCM 16172, a genome-scale metabolic model of Lactobacillus apodemi DSM 16634 JCM 16172, version 2.01. It holds 4 reactions and 3 genes.
Reactions are grouped by the subsystem they have in other AGORA2 strains.

1. N-acetyl-L,L-diaminopimelate deacetylase (DAPDA), EC 3.5.1.47
   H2O + N6-Acetyl-LL-2,6-diaminoheptanedioate <-> LL-2,6-Diaminoheptanedioate + Acetate  (cytoplasm)
   Genes: FC32_RS07830

2. diaminopimelate epimerase (DAPE), EC 5.1.1.7
   LL-2,6-Diaminoheptanedioate <-> meso-2,6-Diaminoheptanedioate  (cytoplasm)
   Genes: FC32_RS07810

3. diaminopimelate decarboxylase (DAPDC), EC 4.1.1.20
   meso-2,6-Diaminoheptanedioate + H+ -> CO2 + L-lysine  (cytoplasm)
   Genes: FC32_RS07820

4. L-2-Amino-6-oxopimelate conversion to 2,3,4,5-Tetrahydrodipicolinate (spontaneous) (L2A6ODs)
   L-2-Amino-6-oxopimelate -> H2O + H+ + 2,3,4,5-Tetrahydrodipicolinate  (cytoplasm)

Genes: FC32_RS07830, FC32_RS07820, FC32_RS07810